Organism: Brenneria rubrifaciens. Proteins placed by automatic annotation (unreviewed entries).

Member: glycerol-3-phosphate dehydrogenase [NAD(P)(+)] (EC 1.1.1.94); glycerol-3-phosphate dehydrogenase (NAD(+)) (EC 1.1.1.8). Genes: gpsA (EH207_15300, A0A4P8QT34)
  sn-glycerol 3-phosphate + NAD(+) = dihydroxyacetone phosphate + NADH + H(+) [RHEA:11092]
  sn-glycerol 3-phosphate + NADP(+) = dihydroxyacetone phosphate + NADPH + H(+) [RHEA:11096]

Pathway: glycerophospholipid metabolism (membrane lipid metabolism) in Brenneria rubrifaciens.
